One subsystem of EMBL GEMs Geobacter bemidjiensis Bem, a genome-scale metabolic model of Geobacter bemidjiensis Bem: 5 reactions and 13 genes.
The model file names no subsystems; reactions are grouped by the subsystem or pathway that their identifiers have in BiGG, VMH, KEGG or MetaCyc, so a group may be only a fragment of its pathway.

reaction | equation | compartment | EC | gene rule | PMID
Alanine racemase | L-Alanine <=> D-Alanine | cytosol | 5.1.1.1 | WP_012531887.1 | -
L-alanine transaminase | 2-Oxoglutarate + L-Alanine <=> L-Glutamate + Pyruvate | cytosol | 2.6.1.2 | WP_012528661.1 or WP_012529169.1 or WP_012529237.1 | -
Aspartate transaminase | 2-Oxoglutarate + L-Aspartate <=> L-Glutamate + Oxaloacetate | cytosol | 2.6.1.1 | WP_012528525.1 or WP_012529062.1 or WP_012529169.1 or WP_012529237.1 or WP_012530312.1 or WP_012531495.1 or WP_012531715.1 | -
Asparagine synthase (glutamine-hydrolysing) | L-Aspartate + ATP + L-Glutamine + H2O => AMP + L-Asparagine + L-Glutamate + H+ + Diphosphate | cytosol | 6.3.5.4 | WP_012529515.1 or WP_012530049.1 or WP_012530212.1 | -
L-aspartase | L-Aspartate => Fumarate + Ammonium | cytosol | 4.3.1.1 | WP_012531226.1 | -

Subsystem: Alanine and Aspartate Metabolism